A KEGG organism pathway
Organism: Desmodus rotundus (common vampire bat) (Eukaryotes > Animals > Mammals > Chiroptera)
Projected from a reference pathway through KEGG orthologs, so not all of it need apply to this organism.

## Reaction sequence 1 (genes listed for only part of it)
(1) Heparan sulfate <=> (GlcA)2 (GlcN)1 (GlcNAc)1 (LIdoA)1 (S)4. Heparan sulfate + H2O <=> Heparan sulfate + G13034 (R07811, EC 3.2.1.166). Catalysed by heparanase: HPSE (112317780).
(2) (GlcA)2 (GlcN)1 (GlcNAc)1 (LIdoA)1 (S)4 => (GlcA)2 (GlcN)1 (GlcNAc)1 (LIdoA)1 (S)3. G13034 + H2O <=> G13035 + Sulfate (R07812, EC 3.1.6.13). Catalysed by iduronate 2-sulfatase: IDS (112296325).
(3) (GlcA)2 (GlcN)1 (GlcNAc)1 (LIdoA)1 (S)3 => (GlcA)2 (GlcN)1 (GlcNAc)1 (S)3. G13035 + H2O <=> G13036 + L-Iduronic acid (R07813, EC 3.2.1.76). Catalysed by L-iduronidase: IDUA (112316758).
(4) (GlcA)2 (GlcN)1 (GlcNAc)1 (S)3 => (GlcA)2 (GlcN)1 (GlcNAc)1 (S)2. G13036 + H2O <=> G13037 + Sulfate (R07814, EC 3.10.1.1). Catalysed by N-sulfoglucosamine sulfohydrolase: SGSH (112298704).
(5) (GlcA)2 (GlcN)1 (GlcNAc)1 (S)2 => (GlcA)2 (GlcNAc)2 (S)2. Acetyl-CoA + G13037 <=> CoA + G13038 (R07815, EC 2.3.1.78). Catalysed by heparan-alpha-glucosaminide N-acetyltransferase: HGSNAT (112321437).
(6) (GlcA)2 (GlcNAc)2 (S)2 => (GlcA)2 (GlcNAc)1 (S)2. G13038 + H2O <=> G13039 + N-Acetyl-D-glucosamine (R07816, EC 3.2.1.50). Catalysed by alpha-N-acetylglucosaminidase: NAGLU (112298862).
(7) (GlcA)2 (GlcNAc)1 (S)2 => (GlcA)2 (GlcNAc)1 (S)1. Reaction R07817. No gene is listed for this step.
(8) (GlcA)2 (GlcNAc)1 (S)1 => (GlcA)1 (GlcNAc)1 (S)1. G13040 + H2O <=> G09660 + D-Glucuronate (R07818, EC 3.2.1.31). Catalysed by beta-glucuronidase: GUSB (112314995).
(9) (GlcA)1 (GlcNAc)1 (S)1 => (GlcA)1 (GlcNAc)1. G09660 + H2O <=> G02632 + Sulfate (R07819, EC 3.1.6.14). Catalysed by N-acetylglucosamine-6-sulfatase: GNS (112319053).

## Reaction sequence 2 (genes listed for only part of it)
(1) Keratan sulfate => (Gal)2 (GlcNAc)2 (S)3. Reaction R07805. No gene is listed for this step.
(2) (Gal)2 (GlcNAc)2 (S)3 => (Gal)2 (GlcNAc)2 (S)2. G01945 + H2O <=> G01977 + Sulfate (R07806, EC 3.1.6.4). Catalysed by N-acetylgalactosamine-6-sulfatase: GALNS (112300688).
(3) (Gal)2 (GlcNAc)2 (S)2 => (Gal)1 (GlcNAc)2 (S)2. G01977 + H2O <=> G13073 + D-Galactose (R07807, EC 3.2.1.23). Catalysed by beta-galactosidase: GLB1 (112309561).
(4) (Gal)1 (GlcNAc)2 (S)2 => (Gal)1 (GlcNAc)2 (S)1. G13073 + H2O <=> G13074 + Sulfate (R07808, EC 3.1.6.14). Catalysed by N-acetylglucosamine-6-sulfatase: GNS.
(5) (Gal)1 (GlcNAc)2 (S)1 => (Gal)1 (GlcNAc)1 (S)1. G13074 + H2O <=> G01391 + N-Acetyl-D-glucosamine (R07809, EC 3.2.1.52). Catalysed by hexosaminidase: HEXA (112301768), HEXB (112307432).
  Alternative to steps 4-5: (Gal)1 (GlcNAc)2 (S)2 => (Gal)1 (GlcNAc)1 (S)1. G13073 + H2O <=> G01391 + N-Acetyl-D-glucosamine 6-sulfate (R07810, EC 3.2.1.52). Catalysed by hexosaminidase: HEXA, HEXB.

## Reaction sequence 3 (genes listed for only part of it)
(1) Dermatan sulfate => (GalNAc)2 (GlcA)1 (LIdoA)1 (S)3. Reaction R07820. No gene is listed for this step.
(2) (GalNAc)2 (GlcA)1 (LIdoA)1 (S)3 => (GalNAc)2 (GlcA)1 (LIdoA)1 (S)2. G13041 + H2O <=> G13042 + Sulfate (R07821, EC 3.1.6.13). Catalysed by iduronate 2-sulfatase: IDS.
(3) (GalNAc)2 (GlcA)1 (LIdoA)1 (S)2 => (GalNAc)2 (GlcA)1 (S)2. G13042 + H2O <=> G12336 + L-Iduronic acid (R07822, EC 3.2.1.76). Catalysed by L-iduronidase: IDUA.
(4) (GalNAc)2 (GlcA)1 (S)2 => (GalNAc)2 (GlcA)1 (S)1. G12336 + H2O <=> G13043 + Sulfate (R07823, EC 3.1.6.12). Catalysed by arylsulfatase B: ARSB (112307472).
(5) (GalNAc)2 (GlcA)1 (S)1 => DWA-2. G13043 + H2O <=> DWA-2 + N-Acetylgalactosamine (R07824, EC 3.2.1.35). Catalysed by hyaluronoglucosaminidase: SPAM1 (112299724), HYAL4 (112299918), HYAL2 (112309830), HYAL1 (112309908), HYAL3 (112309979).

## Further reactions
  (GalNAc)2 (GlcA)1 (S)2 => DWA-2. G12336 + H2O <=> DWA-2 + N-Acetylgalactosamine 4-sulfate (R07825, EC 3.2.1.35). Catalysed by hyaluronoglucosaminidase: SPAM1, HYAL4, HYAL2, HYAL1, HYAL3.
  Hyaluronic acid => (GlcA)2 (GlcNAc)2. Hyaluronic acid + H2O <=> Hyaluronic acid + G00526 (R10905, EC 3.2.1.35). Catalysed by hyaluronoglucosaminidase: SPAM1, HYAL4, HYAL2, HYAL1, HYAL3.
  (GlcA)2 (GlcNAc)2 => (GlcA)1 (GlcNAc)2. G00526 + H2O <=> G00711 + D-Glucuronate (R10830, EC 3.2.1.31). Catalysed by beta-glucuronidase: GUSB.

This pathway is Glycosaminoglycan degradation - Desmodus rotundus (common vampire bat).
KEGG pathway dro00531
Class: Metabolism > Glycan biosynthesis and metabolism

## Modules complete in this genome
  Dermatan sulfate degradation (M00076)
  Chondroitin sulfate degradation (M00077)
  Heparan sulfate degradation (M00078)
  Keratan sulfate degradation (M00079)
